Purine metabolism in Takifugu rubripes
Subsystem of Path2Models BMID000000141467, a genome-scale metabolic model of Takifugu rubripes. It holds 104 reactions and 172 genes.
The model assigns no subsystems; reactions are grouped by the KEGG pathway of their KEGG reaction, so a group may be only a fragment of its pathway. Arrows are two-way because the pipeline did not curate directions.

1. ATP:pyruvate 2-O-phosphotransferase, EC 2.7.1.40
   pyruvate + ATP ⇌ H(+) + ADP + phosphoenolpyruvate  (intracellular)
   Genes: pkmb or pkma or pklr or LOC101061595 or nme5 or nme3 or nme6 or LOC101067543 or nme4 or LOC101077527

2. GTP:pyruvate 2-O-phosphotransferase, EC 2.7.1.40
   H(+) + pyruvate + GTP ⇌ H(+) + GDP(2-) + phosphoenolpyruvate  (intracellular)
   Genes: pkmb or pkma or pklr or LOC101061595 or nme5 or nme3 or nme6 or LOC101067543 or nme4 or LOC101077527

3. 2'-Deoxyguanosine 5'-diphosphate:oxidized-thioredoxin 2'-oxidoreductase, EC 1.17.4.1
   thioredoxin + GDP(2-) ⇌ thioredoxin disulfide + H2O + dGDP  (intracellular)
   Genes: LOC101069675 or rrm2

4. ATP:dGMP phosphotransferase, EC 2.7.4.12, 2.7.4.8
   dGDP + ADP ⇌ ATP + dGMP(2-)  (intracellular)
   Genes: guk1a or guk1b

5. 2'-Deoxyguanosine 5'-monophosphate phosphohydrolase, EC 3.1.3.2, 3.1.3.31, 3.1.3.5, 3.1.3.6, 3.6.1.11
   H2O + dGMP(2-) ⇌ 2'-deoxyguanosine + phosphate  (intracellular)
   Genes: nt5c1aa or nt5c2b or nt5c3a or LOC101065733 or LOC101069542 or LOC101073359 or LOC101074469 or nt5m or LOC101078071 or dguok

6. Deoxyguanosine:orthophosphate ribosyltransferase, EC 2.4.2.1, 2.4.2.4
   guanine + 2-deoxy-alpha-D-ribose 1-phosphate(2-) ⇌ 2'-deoxyguanosine + phosphate  (intracellular)
   Genes: pnp5a or pnp5b

7. ATP:deoxyguanosine 5'-phosphotransferase, EC 2.7.1.113, 2.7.1.74
   H(+) + dGMP(2-) + ADP ⇌ ATP + 2'-deoxyguanosine  (intracellular)
   Genes: dguok or nt5c1aa or nt5c2b or nt5c3a or LOC101065733 or LOC101069542 or LOC101073359 or LOC101074469 or nt5m or LOC101078071

8. 2'-Deoxyguanosine 5'-triphosphate diphosphohydrolase, EC 3.5.4.25, 3.6.1.-, 3.6.1.19, 3.6.1.23, 3.6.1.55, 3.6.1.56
   H2O + dGTP(3-) ⇌ H(+) + diphosphate(3-) + dGMP(2-)  (intracellular)
   Genes: itpa

9. 5-phosphoribosylamine:diphosphate phospho-alpha-D-ribosyltransferase (glutamate-amidating), EC 2.4.2.14
   H2O + L-glutamine zwitterion + 5-phosphoribosyl diphosphate ⇌ diphosphate(3-) + 5-phosphonato-D-ribosylaminium(1-) + L-glutamate  (intracellular)
   Genes: ppat

10. Xanthosine-5'-phosphate:L-glutamine amido-ligase (AMP-forming), EC 6.3.4.1, 6.3.5.2
   H2O + 5'-xanthylate(2-) + ATP + L-glutamine zwitterion ⇌ 2 H(+) + diphosphate(3-) + GMP(3-) + AMP + L-glutamate  (intracellular)
   Genes: gmps

11. 5'-Phosphoribosylformylglycinamide:L-glutamine amido-ligase (ADP-forming), EC 6.3.5.3
   H2O + ATP + L-glutamine zwitterion + N(2)-formyl-N(1)-(5-phospho-D-ribosyl)glycinamide(2-) ⇌ H(+) + 2-(Formamido)-N1-(5-prime-phosphoribosyl)acetamidine + ADP + L-glutamate + phosphate  (intracellular)
   Genes: pfas

12. 2-(Formamido)-N1-(5-phosphoribosyl)acetamidine cyclo-ligase (ADP-forming), EC 6.3.3.1
   H(+) + ATP + 2-(Formamido)-N1-(5-prime-phosphoribosyl)acetamidine ⇌ H(+) + 5-amino-1-(5-phosphonato-D-ribosyl)imidazol-3-ium + ADP + phosphate  (intracellular)
   Genes: gart

13. 1-(5-phospho-D-ribosyl)-5-amino-4-imidazolecarboxylate carboxy-lyase, EC 4.1.1.21
   2 H(+) + 5-amino-1-(5-phosphonato-D-ribosyl)imidazole-4-carboxylate ⇌ CO(2) + 5-amino-1-(5-phosphonato-D-ribosyl)imidazol-3-ium  (intracellular)
   Genes: LOC101073764

14. 2-oxo-4-hydroxy-4-carboxy-5-ureidoimidazoline decarboxylase, EC 4.1.1.-, 4.1.1.n1
   H(+) + 5-hydroxy-2-oxo-4-ureido-2,5-dihydro-1H-imidazole-5-carboxylate ⇌ CO(2) + Allantoin  (intracellular)
   Genes: urad

15. Allantoin amidohydrolase, EC 3.5.2.5
   H2O + Allantoin ⇌ H(+) + allantoate  (intracellular)
   Genes: LOC101065314

16. Allantoate amidinohydrolase, EC 3.5.3.4
   H2O + allantoate ⇌ urea + (-)-ureidoglycolate  (intracellular)
   Genes: allc

17. inosine-5'-phosphate:NADP+ oxidoreductase (aminating), EC 1.6.6.8, 1.7.1.7
   2 H(+) + GMP(3-) + NADPH ⇌ IMP(2-) + NH4(+) + NADP(+)  (intracellular)
   Genes: gmpr or gmpr2

18. IMP:L-aspartate ligase (GDP-forming), EC 6.3.4.4
   H(+) + IMP(2-) + L-aspartate(1-) + GTP ⇌ 2 H(+) + GDP(2-) + N(6)-(1,2-dicarboxylatoethyl)-AMP(4-) + phosphate  (intracellular)
   Genes: adss1 or adss2l or adss2

19. N6-(1,2-dicarboxyethyl)AMP AMP-lyase (fumarate-forming), EC 4.3.2.2
   AMP + fumarate(2-) ⇌ N(6)-(1,2-dicarboxylatoethyl)-AMP(4-)  (intracellular)
   Genes: adsl

20. GDP phosphohydrolase, EC 3.6.1.42, 3.6.1.5, 3.6.1.6
   H2O + GDP(2-) ⇌ H(+) + GMP(3-) + phosphate  (intracellular)
   Genes: 101068571 or entpd3 or entpd6 or entpd5a or 101075790 or cant1a

21. Xanthosine-5'-phosphate:ammonia ligase (AMP-forming), EC 6.3.4.1, 6.3.5.2
   2 H(+) + diphosphate(3-) + GMP(3-) + AMP ⇌ NH4(+) + 5'-xanthylate(2-) + ATP  (intracellular)
   Genes: gmps

22. AMP aminohydrolase, EC 3.5.4.17, 3.5.4.6
   H(+) + AMP + H2O ⇌ IMP(2-) + NH4(+)  (intracellular)
   Genes: ampd2a or ampd3a or ampd1

23. Inosine 5'-monophosphate phosphohydrolase, EC 3.1.3.1, 3.1.3.31, 3.1.3.5
   inosine + phosphate ⇌ IMP(2-) + H2O  (intracellular)
   Genes: nt5c1aa or nt5c2b or nt5c3a or LOC101065733 or LOC101069542 or LOC101073359 or LOC101074469 or nt5m or LOC101078071

24. IDP phosphohydrolase, EC 3.1.3.2, 3.1.3.31, 3.6.1.15, 3.6.1.42, 3.6.1.5, 3.6.1.6, 3.6.1.9, 3.6.4.9
   H2O + IDP ⇌ H(+) + IMP(2-) + phosphate  (intracellular)
   Genes: 101068571 or entpd3 or entpd6 or entpd5a or 101075790 or cant1a or LOC101075218

25. IMP:NAD+ oxidoreductase, EC 1.1.1.205
   H(+) + NADH(2-) + 5'-xanthylate(2-) ⇌ IMP(2-) + H2O + NAD(+)  (intracellular)
   Genes: impdh2 or impdh1a

26. IMP:diphosphate phospho-D-ribosyltransferase, EC 2.4.2.8
   hypoxanthine + 5-phosphoribosyl diphosphate ⇌ diphosphate(3-) + IMP(2-)  (intracellular)
   Genes: hprt1

27. Inosine 5'-triphosphate pyrophosphohydrolase, EC 3.6.1.-, 3.6.1.19, 3.6.1.8
   H2O + ITP(3-) ⇌ H(+) + diphosphate(3-) + IMP(2-)  (intracellular)
   Genes: itpa

28. IMP 1,2-hydrolase (decyclizing), EC 2.1.2.3, 3.5.4.10
   IMP(2-) + H2O ⇌ 5-formamido-1-(5-phospho-D-ribosyl)imidazole-4-carboxamide(2-)  (intracellular)
   Genes: atic

29. 10-Formyltetrahydrofolate:5'-phosphoribosyl-5-amino-4-imidazolecarboxamide formyltransferase, EC 2.1.2.3
   10-formyltetrahydrofolate(2-) + 5-amino-1-(5-phospho-D-ribosyl)imidazole-4-carboxamide(2-) ⇌ 5-formamido-1-(5-phospho-D-ribosyl)imidazole-4-carboxamide(2-) + (6S)-5,6,7,8-tetrahydrofolate  (intracellular)
   Genes: atic or gart or mthfd1b

30. 5-formaminoimidazole-4-carboxamide-1-beta-D-ribofuranosyl 5'-monophosphate synthetase, EC 6.3.4.-
   ATP + 5-amino-1-(5-phospho-D-ribosyl)imidazole-4-carboxamide(2-) + formate ⇌ 5-formamido-1-(5-phospho-D-ribosyl)imidazole-4-carboxamide(2-) + ADP + phosphate  (intracellular)
   Genes: atic

31. 10-Formyltetrahydrofolate:5'-phosphoribosylglycinamide formyltransferase, EC 2.1.2.2
   H(+) + N(2)-formyl-N(1)-(5-phospho-D-ribosyl)glycinamide(2-) + (6S)-5,6,7,8-tetrahydrofolate ⇌ 10-formyltetrahydrofolate(2-) + N(1)-(5-phospho-D-ribosyl)glycinamide(1-)  (intracellular)
   Genes: gart or atic or mthfd1b

32. 5-Phospho-D-ribosylamine:glycine ligase (ADP-forming), EC 6.3.4.13
   H(+) + N(1)-(5-phospho-D-ribosyl)glycinamide(1-) + ADP + phosphate ⇌ glycine + ATP + 5-phosphonato-D-ribosylaminium(1-)  (intracellular)
   Genes: gart

33. 5'-Inosinate phosphoribohydrolase, EC 3.2.2.12
   hypoxanthine + D-ribose 5-phosphate ⇌ IMP(2-) + H2O  (intracellular)
   Genes: hprt1

34. ATP diphosphate-lyase (cyclizing; 3',5'-cyclic-AMP-forming), EC 4.6.1.1
   ATP ⇌ diphosphate(3-) + 3',5'-cyclic AMP(1-)  (intracellular)
   Genes: adcy7 or adcy3a or LOC101067605 or adcy5 or LOC101074661 or adcy8 or adcy2a or adcy9b

35. adenosine 3',5'-phosphate 5'-nucleotidohydrolase, EC 3.1.4.17, 3.1.4.53
   H2O + 3',5'-cyclic AMP(1-) ⇌ H(+) + AMP  (intracellular)
   Genes: pde4a or pde11a or pde10a or pde4ca or LOC101065673 or LOC101068938 or pde2a or pde8a or pde3b or pde7a or LOC101073903 or pde4ba or LOC101074589 or pde1cb or pde8b or pde4cb

36. ATP:polynucleotide adenylyltransferase, EC 2.7.7.19, 2.7.7.48, 2.7.7.6
   ATP + A 3'-phosphopolynucleotide ⇌ diphosphate(3-) + A 3'-phosphopolynucleotide  (intracellular)
   Genes: polr3c or LOC101064446 or polr3k or polr2l or polr2j or polr2a or polr1f or polr2c or polr1c or polr1b or polr3d or polr2g or polr2i or polr2f or polr1h or LOC101073324 or polr2eb or polr1e or polr2k or polr3f or polr3e or polr3glb or polr1d or polr1a or polr3g or polr2d or polr3b or polr3a or polr2h

37. polyribonucleotide:phosphate adenylyltransferase, EC 2.7.7.8
   A 3'-phosphopolynucleotide + phosphate ⇌ A 3'-phosphopolynucleotide + ADP  (intracellular)
   Genes: pnpt1

38. polyribonucleotide:phosphate guanylyltransferase, EC 2.7.7.8
   A 3'-phosphopolynucleotide + phosphate ⇌ GDP(2-) + A 3'-phosphopolynucleotide  (intracellular)
   Genes: pnpt1

39. GTP:RNA guanylyltransferase (DNA-directed), EC 2.7.7.48, 2.7.7.6
   A 3'-phosphopolynucleotide + GTP ⇌ diphosphate(3-) + A 3'-phosphopolynucleotide  (intracellular)
   Genes: polr3c or LOC101064446 or polr3k or polr2l or polr2j or polr2a or polr1f or polr2c or polr1c or polr1b or polr3d or polr2g or polr2i or polr2f or polr1h or LOC101073324 or polr2eb or polr1e or polr2k or polr3f or polr3e or polr3glb or polr1d or polr1a or polr3g or polr2d or polr3b or polr3a or polr2h

40. Deoxyadenosine 5'-triphosphate:DNA deoxynucleotidyltransferase (DNA-directed), EC 2.7.7.7
   diphosphate(3-) + DNA ⇌ dATP + DNA  (intracellular)
   Genes: pola2 or pole3 or pole4 or pola1 or pold1 or pold4 or prim2 or prim1 or pole or pole2 or pold2 or pold3 or rev3l or polg

41. ATP:dADP phosphotransferase, EC 2.7.4.6
   ATP + dADP ⇌ dATP + ADP  (intracellular)
   Genes: LOC101061595 or nme5 or nme3 or nme6 or LOC101067543 or nme4 or LOC101077527 or pkmb or pkma or pklr

42. dATP:pyruvate 2-O-phosphotransferase, EC 2.7.1.40
   pyruvate + dATP ⇌ H(+) + dADP + phosphoenolpyruvate  (intracellular)
   Genes: pkmb or pkma or pklr or LOC101061595 or nme5 or nme3 or nme6 or LOC101067543 or nme4 or LOC101077527

43. 2'-Deoxyadenosine 5'-diphosphate:oxidized-thioredoxin 2'-oxidoreductase, EC 1.17.4.1
   thioredoxin + ADP ⇌ thioredoxin disulfide + H2O + dADP  (intracellular)
   Genes: LOC101069675 or rrm2

44. ATP:dAMP phosphotransferase, EC 2.7.4.11, 2.7.4.3
   dADP + ADP ⇌ ATP + dAMP  (intracellular)
   Genes: ak1 or ak4 or ak5 or ak7b or ak2 or LOC101079691

45. 2'-Deoxyadenosine 5'-monophosphate phosphohydrolase, EC 3.1.3.5
   H2O + dAMP ⇌ 2'-deoxyadenosine + phosphate  (intracellular)
   Genes: nt5c1aa or nt5c2b or nt5c3a or LOC101065733 or LOC101069542 or LOC101073359 or LOC101074469 or nt5m or LOC101078071

46. Deoxyadenosine aminohydrolase, EC 3.5.4.17, 3.5.4.4
   H(+) + H2O + 2'-deoxyadenosine ⇌ NH4(+) + 2'-deoxyinosine  (intracellular)
   Genes: LOC101067590 or mapda

47. Deoxyinosine:orthophosphate ribosyltransferase, EC 2.4.2.1, 2.4.2.4
   hypoxanthine + 2-deoxy-alpha-D-ribose 1-phosphate(2-) ⇌ phosphate + 2'-deoxyinosine  (intracellular)
   Genes: pnp5a or pnp5b

48. Adenosine aminohydrolase, EC 3.5.4.4
   H(+) + H2O + adenosine ⇌ NH4(+) + inosine  (intracellular)
   Genes: LOC101067590 or mapda

49. inosine:phosphate alpha-D-ribosyltransferase, EC 2.4.2.1, 2.4.2.15, 2.4.2.44
   hypoxanthine + alpha-D-ribose 1-phosphate(2-) ⇌ inosine + phosphate  (intracellular)
   Genes: pnp5a or pnp5b

50. Guanine aminohydrolase, EC 3.5.4.3
   H(+) + H2O + guanine ⇌ NH4(+) + 9H-xanthine  (intracellular)
   Genes: gda

51. Xanthine:oxygen oxidoreductase, EC 1.17.3.2
   hydrogen peroxide + 7,9-dihydro-1H-purine-2,6,8(3H)-trione ⇌ 9H-xanthine + H2O + dioxygen  (intracellular)
   Genes: xdh

52. Hypoxanthine:oxygen oxidoreductase, EC 1.17.1.4, 1.17.3.2, 1.2.3.11
   H2O + hypoxanthine + dioxygen ⇌ 9H-xanthine + hydrogen peroxide  (intracellular)
   Genes: xdh

53. Xanthosine:orthophosphate ribosyltransferase, EC 2.4.2.-, 2.4.2.1
   9H-xanthine + alpha-D-ribose 1-phosphate(2-) ⇌ xanthosine + phosphate  (intracellular)
   Genes: pnp5a or pnp5b

54. Xanthosine 5'-phosphate phosphohydrolase, EC 3.1.3.5
   H2O + 5'-xanthylate(2-) ⇌ xanthosine + phosphate  (intracellular)
   Genes: nt5c1aa or nt5c2b or nt5c3a or LOC101065733 or LOC101069542 or LOC101073359 or LOC101074469 or nt5m or LOC101078071

55. XMP:pyrophosphate phosphoribosyltransferase, EC 2.4.2.22, 2.4.2.8
   9H-xanthine + 5-phosphoribosyl diphosphate ⇌ diphosphate(3-) + 5'-xanthylate(2-)  (intracellular)
   Genes: hprt1

56. AMP:diphosphate phospho-D-ribosyltransferase, EC 2.4.2.7, 2.4.2.8
   adenine + 5-phosphoribosyl diphosphate ⇌ diphosphate(3-) + AMP  (intracellular)
   Genes: LOC101068658

57. GMP:diphosphate 5-phospho-alpha-D-ribosyltransferase, EC 2.4.2.22, 2.4.2.7, 2.4.2.8
   guanine + 5-phosphoribosyl diphosphate ⇌ diphosphate(3-) + GMP(3-)  (intracellular)
   Genes: hprt1 or LOC101068658

58. Guanosine 5'-monophosphate phosphohydrolase, EC 3.1.3.1, 3.1.3.2, 3.1.3.25, 3.1.3.31, 3.1.3.5, 3.1.3.6, 3.6.1.11
   guanosine + phosphate ⇌ GMP(3-) + H2O  (intracellular)
   Genes: nt5c1aa or nt5c2b or nt5c3a or LOC101065733 or LOC101069542 or LOC101073359 or LOC101074469 or nt5m or LOC101078071

59. ATP:GMP phosphotransferase, EC 2.7.4.8
   H(+) + GMP(3-) + ATP ⇌ GDP(2-) + ADP  (intracellular)
   Genes: guk1a or guk1b

60. guanosine-3',5'-bis(diphosphate) 3'-diphosphohydrolase, EC 3.1.7.2
   H(+) + guanosine 3',5'-bis(diphosphate) + H2O ⇌ diphosphate(3-) + GDP(2-)  (intracellular)
   Genes: hddc3

61. GTP phosphohydrolase, EC 3.6.1.15, 3.6.1.3, 3.6.1.5, 3.6.5.-, 3.6.5.1, 3.6.5.2, 3.6.5.3, 3.6.5.4, 3.6.5.5, 3.6.5.6, 3.6.5.n1
   H(+) + H2O + GTP ⇌ H(+) + GDP(2-) + phosphate  (intracellular)
   Genes: 101068571 or entpd3

62. ATP:GDP phosphotransferase, EC 2.7.4.6, 2.7.4.8
   H(+) + GTP + ADP ⇌ ATP + GDP(2-)  (intracellular)
   Genes: LOC101061595 or nme5 or nme3 or nme6 or LOC101067543 or nme4 or LOC101077527 or pkmb or pkma or pklr

63. GTP diphosphate-lyase (cyclizing; 3',5'-cyclic-GMP-forming), EC 4.6.1.1, 4.6.1.2
   diphosphate(3-) + 3',5'-cyclic GMP(1-) ⇌ GTP  (intracellular)
   Genes: gucy2f or gucy1a2 or gucy2cb or LOC101072043 or gucy2ca or gucy1b1 or gucy1a1 or adcy7 or adcy3a or LOC101067605 or adcy5 or LOC101074661 or adcy8 or adcy2a or adcy9b

64. Deoxyguanosine 5'-triphosphate:DNA deoxynucleotidyltransferase (DNA-directed), EC 2.7.7.7
   diphosphate(3-) + DNA ⇌ dGTP(3-) + DNA  (intracellular)
   Genes: pola2 or pole3 or pole4 or pola1 or pold1 or pold4 or prim2 or prim1 or pole or pole2 or pold2 or pold3 or rev3l or polg

65. ATP:dGDP phosphotransferase, EC 2.7.4.6
   H(+) + ATP + dGDP ⇌ dGTP(3-) + ADP  (intracellular)
   Genes: LOC101061595 or nme5 or nme3 or nme6 or LOC101067543 or nme4 or LOC101077527 or pkmb or pkma or pklr

66. dGTP:pyruvate 2-O-phosphotransferase, EC 2.7.1.40
   pyruvate + dGTP(3-) ⇌ H(+) + dGDP + phosphoenolpyruvate  (intracellular)
   Genes: pkmb or pkma or pklr or LOC101061595 or nme5 or nme3 or nme6 or LOC101067543 or nme4 or LOC101077527

67. ATP:sulfate adenylyltransferase, EC 2.7.7.4
   H(+) + ATP + sulfate ⇌ diphosphate(3-) + adenosine 5'-phosphosulfate  (intracellular)
   Genes: papss1 or LOC101080038

68. ATP:adenylylsulfate 3'-phosphotransferase, EC 2.7.1.25
   H(+) + 3'-phosphoadenosine-5'-phosphosulfate + ADP ⇌ adenosine 5'-phosphosulfate + ATP  (intracellular)
   Genes: papss1 or LOC101080038 or bpnt2 or bpnt1

69. GTP diphosphohydrolase (diphosphate-forming), EC 3.5.4.25, 3.6.1.19, 3.6.1.55, 3.6.1.8, 3.6.1.9
   H2O + GTP ⇌ H(+) + diphosphate(3-) + GMP(3-)  (intracellular)
   Genes: itpa

70. Guanosine 3',5'-cyclic phosphate 5'-nucleotidohydrolase, EC 3.1.4.17, 3.1.4.35
   H2O + 3',5'-cyclic GMP(1-) ⇌ H(+) + GMP(3-)  (intracellular)
   Genes: pde4a or pde11a or pde10a or LOC101062462 or pde5ab or pde4ca or LOC101065673 or pde6c or LOC101068938 or pde2a or pde8a or pde3b or pde7a or LOC101073903 or pde4ba or LOC101074589 or LOC101074688 or pde6gb or pde6d or pde1cb or pde8b or pde9ac or pde4cb

71. P1,P4-bis(5'-guanosyl)-tetraphosphate guanylylhydrolase, EC 3.6.1.17
   2 H(+) + GMP(3-) + GTP ⇌ P(1),P(4)-bis(5'-guanosyl) tetraphosphate(4-) + H2O  (intracellular)
   Genes: nudt2

72. XTP pyrophosphohydrolase, EC 3.6.1.-, 3.6.1.19
   H(+) + diphosphate(3-) + 5'-xanthylate(2-) ⇌ XTP(3-) + H2O  (intracellular)
   Genes: itpa

73. P1,P4-Bis(5'-nucleosyl)-tetraphosphate nucleotidohydrolase, EC 3.6.1.17
   H2O + XppppX ⇌ H(+) + XTP(3-) + 5'-xanthylate(2-)  (intracellular)
   Genes: nudt2

74. 2'-Deoxyinosine-5'-triphosphate pyrophosphohydrolase, EC 3.6.1.-, 3.6.1.19
   dITP + H2O ⇌ H(+) + diphosphate(3-) + dIMP  (intracellular)
   Genes: itpa

75. dIDP + H2O <=> 2'-Deoxyinosine 5'-phosphate + Orthophosphate, EC 3.6.1.64
   dIDP + H2O ⇌ dIMP + phosphate  (intracellular)
   Genes: LOC101075218

76. 1-(5'-Phosphoribosyl)-5-amino-4-imidazolecarboxamide:pyrophosphate phosphoribosyltransferase, EC 2.4.2.7
   5-phosphoribosyl diphosphate + 5-amino-4-imidazolecarboxyamide ⇌ diphosphate(3-) + 5-amino-1-(5-phospho-D-ribosyl)imidazole-4-carboxamide(2-)  (intracellular)
   Genes: LOC101068658

77. 1-(5'-Phosphoribosyl)-5-amino-4-(N-succinocarboxamide)-imidazole AMP-lyase, EC 4.3.2.2
   (2S)-2-[5-amino-1-(5-O-phosphonato-beta-D-ribosyl)imidazole-4-carboxamido]succinate ⇌ 5-amino-1-(5-phospho-D-ribosyl)imidazole-4-carboxamide(2-) + fumarate(2-)  (intracellular)
   Genes: adsl

78. hypoxanthine:NAD+ oxidoreductase, EC 1.1.1.204, 1.17.1.4
   H2O + hypoxanthine + NAD(+) ⇌ H(+) + NADH(2-) + 9H-xanthine  (intracellular)
   Genes: xdh

79. xanthine:NAD+ oxidoreductase, EC 1.1.1.204, 1.17.1.4
   H(+) + NADH(2-) + 7,9-dihydro-1H-purine-2,6,8(3H)-trione ⇌ 9H-xanthine + H2O + NAD(+)  (intracellular)
   Genes: xdh

80. urate,NADH:oxygen oxidoreductase (5-hydroxyisourate forming), EC 1.14.13.113
   H(+) + NADH(2-) + dioxygen + 7,9-dihydro-1H-purine-2,6,8(3H)-trione ⇌ 5-hydroxyisouric acid + H2O + NAD(+)  (intracellular)
   Genes: uox

81. Urate:oxygen oxidoreductase, EC 1.7.3.3
   H2O + dioxygen + 7,9-dihydro-1H-purine-2,6,8(3H)-trione ⇌ 5-hydroxyisouric acid + hydrogen peroxide  (intracellular)
   Genes: uox

82. 5-hydroxyisourate amidohydrolase, EC 3.5.2.17
   H(+) + 5-hydroxy-2-oxo-4-ureido-2,5-dihydro-1H-imidazole-5-carboxylate ⇌ 5-hydroxyisouric acid + H2O  (intracellular)
   Genes: uraha

83. Deoxyadenosine:orthophosphate ribosyltransferase, EC 2.4.2.1, 2.4.2.4
   adenine + 2-deoxy-alpha-D-ribose 1-phosphate(2-) ⇌ 2'-deoxyadenosine + phosphate  (intracellular)
   Genes: pnp5a or pnp5b

84. ATP:deoxyadenosine 5'-phosphotransferase, EC 2.7.1.74, 2.7.1.76
   H(+) + dAMP + ADP ⇌ ATP + 2'-deoxyadenosine  (intracellular)
   Genes: nt5c1aa or nt5c2b or nt5c3a or LOC101065733 or LOC101069542 or LOC101073359 or LOC101074469 or nt5m or LOC101078071

85. ATP:D-ribose-5-phosphate diphosphotransferase, EC 2.7.6.1
   H(+) + AMP + 5-phosphoribosyl diphosphate ⇌ ATP + D-ribose 5-phosphate  (intracellular)
   Genes: LOC101066493 or prps1b

86. D-Ribose 1,5-phosphomutase, EC 5.4.2.2, 5.4.2.7
   alpha-D-ribose 1-phosphate(2-) ⇌ D-ribose 5-phosphate  (intracellular)
   Genes: pgm2 or pgm1

87. ADP-ribose ribophosphohydrolase, EC 3.6.1.-, 3.6.1.13, 3.6.1.21, 3.6.1.53
   H2O + ADP-D-ribose ⇌ 2 H(+) + AMP + D-ribose 5-phosphate  (intracellular)
   Genes: LOC101064151 or nudt9

88. 1-(5-Phosphoribosyl)-5-amino-4-carboxyimidazole:L-aspartate ligase (ADP-forming), EC 6.3.2.6
   H(+) + (2S)-2-[5-amino-1-(5-O-phosphonato-beta-D-ribosyl)imidazole-4-carboxamido]succinate + ADP + phosphate ⇌ ATP + L-aspartate(1-) + 5-amino-1-(5-phosphonato-D-ribosyl)imidazole-4-carboxylate  (intracellular)
   Genes: LOC101073764

89. ATP phosphohydrolase, EC 3.6.3.6
   H2O + ATP ⇌ H(+) + ADP + phosphate  (intracellular)
   Genes: 101068571 or entpd3 or LOC101074310 or ntpcr

90. ATP:ADP phosphatransferase, EC 2.4.2.12, 2.7.4.6, 3.6.4.10
   ATP + ADP ⇌ ATP + ADP  (intracellular)
   Genes: LOC101061595 or nme5 or nme3 or nme6 or LOC101067543 or nme4 or LOC101077527 or pkmb or pkma or pklr

91. ADP phosphohydrolase, EC 3.1.3.1, 3.1.3.10, 3.1.3.2, 3.1.3.26, 3.1.3.31, 3.1.3.49, 3.1.3.8, 3.1.4.1, 3.1.4.16, 3.1.4.37, 3.6.1.1, 3.6.1.15, 3.6.1.18, 3.6.1.22, 3.6.1.42, 3.6.1.5, 3.6.1.53, 3.6.1.6, 3.6.1.9, 3.6.3.32, 3.6.4.2, 3.6.4.9
   H2O + ADP ⇌ H(+) + AMP + phosphate  (intracellular)
   Genes: 101068571 or entpd3

92. ATP:AMP phosphotransferase, EC 2.7.4.3
   AMP + ATP ⇌ 2 ADP  (intracellular)
   Genes: ak1 or ak4 or ak5 or ak7b or ak2 or LOC101079691

93. ATP:adenosine 5'-phosphotransferase, EC 2.7.1.20, 2.7.1.74
   H(+) + AMP + ADP ⇌ adenosine + ATP  (intracellular)
   Genes: LOC101066176 or adka or dck or nt5c1aa or nt5c2b or nt5c3a or LOC101065733 or LOC101069542 or LOC101073359 or LOC101074469 or nt5m or LOC101078071

94. Adenosine 5'-monophosphate phosphohydrolase, EC 3.1.3.1, 3.1.3.2, 3.1.3.31, 3.1.3.5, 3.1.3.6, 3.6.1.11, 3.6.1.5, 3.6.1.9
   adenosine + phosphate ⇌ AMP + H2O  (intracellular)
   Genes: nt5c1aa or nt5c2b or nt5c3a or LOC101065733 or LOC101069542 or LOC101073359 or LOC101074469 or nt5m or LOC101078071 or dck or LOC101066176 or adka

95. Adenosine:phosphate alpha-D-ribosyltransferase, EC 2.4.2.1, 2.4.2.28
   adenosine + phosphate ⇌ adenine + alpha-D-ribose 1-phosphate(2-)  (intracellular)
   Genes: pnp5a or pnp5b

96. Adenosine ribohydrolase, EC 3.2.2.1, 3.2.2.7, 3.2.2.8
   H2O + adenosine ⇌ adenine + beta-D-ribose  (intracellular)
   Genes: pnp5a or pnp5b

97. guanosine:phosphate alpha-D-ribosyltransferase, EC 2.4.2.1, 2.4.2.15
   guanine + alpha-D-ribose 1-phosphate(2-) ⇌ guanosine + phosphate  (intracellular)
   Genes: pnp5a or pnp5b

98. guanosine 3'-diphosphate 5'-triphosphate 5'-phosphohydrolase, EC 3.6.1.11, 3.6.1.40
   2 H(+) + guanosine 3',5'-bis(diphosphate) + phosphate ⇌ H(+) + guanosine 3'-diphosphate 5'-triphosphate + H2O  (intracellular)
   Genes: prune1

99. 3'-phosphoadenylyl-sulfate sulfohydrolase, EC 2.8.2.-, 3.6.1.9, 3.6.2.2
   H2O + 3'-phosphoadenosine-5'-phosphosulfate ⇌ 2 H(+) + adenosine 3',5'-bisphosphate + sulfate  (intracellular)
   Genes: LOC101064921 or enpp1

100. P1,P4-bis(5'-adenosyl)-tetraphosphate adenylohydrolase, EC 3.6.1.17, 3.6.1.61
   2 H(+) + AMP + ATP ⇌ P(1),P(4)-bis(5'-adenosyl) tetraphosphate(4-) + H2O  (intracellular)
   Genes: nudt2

101. ATP:dIDP phosphotransferase, EC 2.7.4.6
   dIDP + ATP ⇌ dITP + ADP  (intracellular)
   Genes: LOC101061595 or nme5 or nme3 or nme6 or LOC101067543 or nme4 or LOC101077527

102. P1,P3-bis(5'-adenosyl)-triphosphate adenylohydrolase, EC 3.6.1.29
   H2O + P(1),P(3)-bis(5'-adenosyl) triphosphate(4-) ⇌ 2 H(+) + AMP + ADP  (intracellular)
   Genes: fhit

103. ATP:IDP phosphotransferase, EC 2.7.4.6
   H(+) + ATP + IDP ⇌ ITP(3-) + ADP  (intracellular)
   Genes: LOC101061595 or nme5 or nme3 or nme6 or LOC101067543 or nme4 or LOC101077527

104. ITP phosphohydrolase, EC 3.1.3.2, 3.6.1.15, 3.6.1.28, 3.6.1.3, 3.6.1.5, 3.6.1.6, 3.6.1.9, 3.6.4.1, 3.6.4.13, 3.6.4.2, 3.6.4.8, 3.6.4.9, 3.6.5.3, 3.6.5.6
   H2O + ITP(3-) ⇌ H(+) + phosphate + IDP  (intracellular)
   Genes: 101068571 or entpd3